# Cell wall organisation > cellulose > cellulose synthase complex (CSC) > secondary cell wall CSC > regulatory protein (TED)

Organism: Brassica napus
Source: MapMan bin assignment (PLAZA 5.0)

Genes assigned to this bin (3):
- A10p07750
- C07p00500
- C06p00330

Identifier: 21.1.1.5.1
Parent bin: Cell wall organisation > cellulose > cellulose synthase complex (CSC) > secondary cell wall CSC
